Organism: Cyanoderma ruficeps. Proteins placed by automatic annotation (unreviewed entries).

Member: sulfite oxidase (EC 1.8.3.1). Genes: ENSCRFG00000008414.1 (A0A8C3QTS2)
  sulfite + O2 + H2O = sulfate + H2O2 [RHEA:24600]

Pathway: sulfur metabolism (energy metabolism) in Cyanoderma ruficeps.
